# Multi-process regulation > G-protein-dependent signalling > heterotrimeric G-protein complex > component gamma

Organism: Solanum lycopersicum
Source: MapMan bin assignment (MapMan store resource 539)

Genes assigned to this bin (4):
- LOC101251007 (guanine nucleotide-binding protein subunit gamma 3)
- LOC101259726 (guanine nucleotide-binding protein subunit gamma 2)
- LOC101260574 (guanine nucleotide-binding protein subunit gamma 1)
- Solyc08g005950

Identifier: 27.9.2.4
Parent bin: Multi-process regulation > G-protein-dependent signalling > heterotrimeric G-protein complex
